pentose phosphate pathway (non-oxidative branch)

Organism: Sorghum bicolor
Source: SorghumBicolorCyc table of 20230103 (computationally predicted pathway/genome database)

Reactions in order:
1. D-ribulose 5-phosphate <=> D-xylulose 5-phosphate (EC 5.1.3.1; RIBULP3EPIM-RXN)
   enzyme: ribulose-phosphate 3-epimerase, encoded by Sobic.001G491000, Sobic.002G257300
2. D-ribulose 5-phosphate <=> D-ribose 5-phosphate (EC 5.3.1.6; RIB5PISOM-RXN)
   enzyme: ribose-5-phosphate isomerase, encoded by Sobic.003G182400, Sobic.005G033000, Sobic.008G135701, Sobic.001G069000, Sobic.002G051100
3. D-ribose 5-phosphate + D-xylulose 5-phosphate <=> D-sedoheptulose 7-phosphate + D-glyceraldehyde 3-phosphate (EC 2.2.1.1; 1TRANSKETO-RXN)
   enzyme: transketolase, encoded by Sobic.010G024000, Sobic.010G023700, Sobic.009G062800, Sobic.007G078400, Sobic.006G034300
   follows step 1
4. D-sedoheptulose 7-phosphate + D-glyceraldehyde 3-phosphate <=> β-D-fructofuranose 6-phosphate + D-erythrose 4-phosphate (EC 2.2.1.2; TRANSALDOL-RXN)
   enzyme: transaldolase, encoded by Sobic.003G410500, Sobic.007G043400, Sobic.006G034300
5. D-erythrose 4-phosphate + D-xylulose 5-phosphate <=> β-D-fructofuranose 6-phosphate + D-glyceraldehyde 3-phosphate (EC 2.2.1.1; 2TRANSKETO-RXN)
   enzyme: transketolase, encoded by Sobic.010G024000, Sobic.010G023700, Sobic.009G062800, Sobic.007G078400, Sobic.006G034300

Genes (14): Sobic.001G491000, Sobic.002G257300, Sobic.003G182400, Sobic.005G033000, Sobic.008G135701, Sobic.001G069000, Sobic.002G051100, Sobic.010G024000, Sobic.010G023700, Sobic.009G062800, Sobic.007G078400, Sobic.006G034300, Sobic.003G410500, Sobic.007G043400

Identifier: NONOXIPENT-PWY
Pathway class: Pentose Phosphate Pathways
Part of: pentose phosphate pathway
Linked pathways: D-ribulose 5-phosphate -> pentose phosphate pathway (oxidative branch) I
Evidence in the reference record: experimental

Summary (from the reference record of this pathway):
General Information: The pentose phosphate pathway is an alternative way of oxidizing glucose. This oxidation is coupled with NADPH synthesis. The pathway has two primary reaction sequences: the pentose phosphate pathway (oxidative branch) I and the pentose phosphate pathway (non-oxidative branch). In the former, β-D-glucose 6-phosphate is oxidized to D-ribulose 5-phosphate; this step is the source of reducing equivalents for biosynthesis reactions in the shape of NADPH. The subsequent non-oxidative portion (the branch represented here) represents a series of transaldolase and transketolase reactions, in which D-ribulose 5-phosphate is converted into β-D-fructofuranose 6-phosphate and D-glyceraldehyde 3-phosphate. As a result this pathway is a source of reducing power and is also important for the conversion of hexoses to pentoses. This pathway is usually understood to be cytosolic. However, it was shown in spinach that the complete set of pentose phosphate pathway enzymes could be found in the chloroplasts of leaf cells, whereas only enzymes covering the first two steps of the pathway could be found in the cytosol [PMID 12228497]. Additional information on the pathway and its enzymatic regulation can be found in.
